A KEGG organism pathway
Organism: Campylobacter sp. RM16704 (Prokaryotes > Bacteria > Campylobacterota > Campylobacter)
Derived from the reference map by orthology, which does not show that the pathway is active here.

[Reaction sequence 1 (genes listed for only part of it)]
1) UDP-N-acetyl-alpha-D-glucosamine => UDP-3-O-(3-hydroxytetradecanoyl)-N-acetylglucosamine. (3R)-3-Hydroxytetradecanoyl-[acyl-carrier protein] + UDP-N-acetyl-alpha-D-glucosamine <=> Acyl-carrier protein + UDP-3-O-(3-hydroxytetradecanoyl)-N-acetylglucosamine (R04567, EC 2.3.1.129). Catalysed by UDP-N-acetylglucosamine acyltransferase: lpxA (CAQ16704_1407).
2) UDP-3-O-(3-hydroxytetradecanoyl)-N-acetylglucosamine => UDP-3-O-(3-hydroxytetradecanoyl)-D-glucosamine. UDP-3-O-(3-hydroxytetradecanoyl)-N-acetylglucosamine + H2O <=> UDP-3-O-(3-hydroxytetradecanoyl)-D-glucosamine + Acetate (R04587, EC 3.5.1.108). Catalysed by UDP-3-O-[3-hydroxymyristoyl] N-acetylglucosamine deacetylase: lpxC (CAQ16704_0221).
3) UDP-3-O-(3-hydroxytetradecanoyl)-D-glucosamine => UDP-2,3-bis(3-hydroxytetradecanoyl)glucosamine. UDP-3-O-(3-hydroxytetradecanoyl)-D-glucosamine + (3R)-3-Hydroxytetradecanoyl-[acyl-carrier protein] <=> UDP-2,3-bis(3-hydroxytetradecanoyl)glucosamine + Acyl-carrier protein (R04550, EC 2.3.1.191). Catalysed by UDP-3-O-[3-hydroxymyristoyl] glucosamine N-acyltransferase: lpxD (CAQ16704_0729).
4) UDP-2,3-bis(3-hydroxytetradecanoyl)glucosamine => Lipid X. UDP-2,3-bis(3-hydroxytetradecanoyl)glucosamine + H2O <=> UMP + Lipid X (R04549, EC 3.6.1.54). Catalysed by UDP-2,3-diacylglucosamine hydrolase: CAQ16704_1377.
5) UDP-2,3-bis(3-hydroxytetradecanoyl)glucosamine + Lipid X => Lipid A disaccharide. UDP-2,3-bis(3-hydroxytetradecanoyl)glucosamine + Lipid X <=> UDP + Lipid A disaccharide (R04606, EC 2.4.1.182). Catalysed by lipid-A-disaccharide synthase: lpxB (CAQ16704_1379).
6) Lipid A disaccharide => 2,3,2'3'-Tetrakis(3-hydroxytetradecanoyl)-D-glucosaminyl-1,6-beta-D-glucosamine 1,4'-bisphosphate. ATP + Lipid A disaccharide <=> ADP + 2,3,2'3'-Tetrakis(3-hydroxytetradecanoyl)-D-glucosaminyl-1,6-beta-D-glucosamine 1,4'-bisphosphate (R04657, EC 2.7.1.130). Catalysed by tetraacyldisaccharide 4'-kinase: lpxK (CAQ16704_0884).
7) 2,3,2'3'-Tetrakis(3-hydroxytetradecanoyl)-D-glucosaminyl-1,6-beta-D-glucosamine 1,4'-bisphosphate => 3-Deoxy-D-manno-octulosonyl-lipid IV(A). 2,3,2'3'-Tetrakis(3-hydroxytetradecanoyl)-D-glucosaminyl-1,6-beta-D-glucosamine 1,4'-bisphosphate + CMP-3-deoxy-D-manno-octulosonate <=> 3-Deoxy-D-manno-octulosonyl-lipid IV(A) + CMP (R04658, EC 2.4.99.12). Catalysed by 3-deoxy-D-manno-octulosonic-acid transferase: kdtA (CAQ16704_0991).
8) 3-Deoxy-D-manno-octulosonyl-lipid IV(A) => KDO2-lipid IVA. 3-Deoxy-D-manno-octulosonyl-lipid IV(A) + CMP-3-deoxy-D-manno-octulosonate <=> KDO2-lipid IVA + CMP (R05074, EC 2.4.99.13). Catalysed by 3-deoxy-D-manno-octulosonic-acid transferase: kdtA.
9) KDO2-lipid IVA => Lauroyl-KDO2-lipid IV(A). Dodecanoyl-[acyl-carrier protein] + KDO2-lipid IVA <=> Lauroyl-KDO2-lipid IV(A) + Acyl-carrier protein (R05146, EC 2.3.1.241). Catalysed by Kdo2-lipid IVA lauroyltransferase/acyltransferase: waaM (CAQ16704_1257).
10) Lauroyl-KDO2-lipid IV(A) => KDO2-lipid A. Reaction R05075. No gene is listed for this step.

[Further reactions]
- 1-Dephospho-KDO2-lipid A => 1-PEtN-KDO2-lipid A. Phosphatidylethanolamine + 1-Dephospho-KDO2-lipid A <=> Diacylglycerol + 1-PEtN-KDO2-lipid A (R12202, EC 2.7.8.43). Catalysed by lipid A ethanolaminephosphotransferase: eptA (CAQ16704_0043).
- KDO2-lipid A => KDO2-lipid A 1-(2-aminoethyl diphosphate). Phosphatidylethanolamine + KDO2-lipid A <=> Diacylglycerol + KDO2-lipid A 1-(2-aminoethyl diphosphate) (R11555, EC 2.7.8.43). Catalysed by lipid A ethanolaminephosphotransferase: eptA.
- KDO2-lipid A 1-(2-aminoethyl diphosphate) => KDO2-lipid A 1,4'-bis(2-aminoethyl diphosphate). Phosphatidylethanolamine + KDO2-lipid A 1-(2-aminoethyl diphosphate) <=> Diacylglycerol + KDO2-lipid A 1,4'-bis(2-aminoethyl diphosphate) (R11557, EC 2.7.8.43). Catalysed by lipid A ethanolaminephosphotransferase: eptA.
- D-Arabinose 5-phosphate => 3-Deoxy-D-manno-octulosonate 8-phosphate. 3-Deoxy-D-manno-octulosonate 8-phosphate + Orthophosphate <=> Phosphoenolpyruvate + D-Arabinose 5-phosphate + H2O (R03254, EC 2.5.1.55). Catalysed by 2-dehydro-3-deoxyphosphooctonate aldolase (KDO 8-P synthase): kdsA (CAQ16704_0570).
- 3-Deoxy-D-manno-octulosonate 8-phosphate => 3-Deoxy-D-manno-octulosonate. 3-Deoxy-D-manno-octulosonate 8-phosphate + H2O <=> 3-Deoxy-D-manno-octulosonate + Orthophosphate (R03350, EC 3.1.3.45). Catalysed by 3-deoxy-D-manno-octulosonate 8-phosphate phosphatase (KDO 8-P phosphatase): kdsC (CAQ16704_0692).
- 3-Deoxy-D-manno-octulosonate => CMP-3-deoxy-D-manno-octulosonate. CTP + 3-Deoxy-D-manno-octulosonate <=> Diphosphate + CMP-3-deoxy-D-manno-octulosonate (R03351, EC 2.7.7.38). Catalysed by 3-deoxy-manno-octulosonate cytidylyltransferase (CMP-KDO synthetase): kdsB (CAQ16704_0886).
- Sedoheptulose 7-phosphate <=> D-glycero-beta-D-manno-Heptose 7-phosphate (R05645, EC 5.3.1.28). Catalysed by D-sedoheptulose 7-phosphate isomerase: CAQ16704_0316, gmhA (CAQ16704_0499).
- D-glycero-beta-D-manno-Heptose 7-phosphate => D-glycero-beta-D-manno-Heptose 1,7-bisphosphate. ATP + D-glycero-beta-D-manno-Heptose 7-phosphate <=> ADP + D-glycero-beta-D-manno-Heptose 1,7-bisphosphate (R05646, EC 2.7.1.167). Catalysed by D-beta-D-heptose 7-phosphate kinase / D-beta-D-heptose 1-phosphate adenosyltransferase: waaE (CAQ16704_0498).
- D-glycero-beta-D-manno-Heptose 1,7-bisphosphate => D-glycero-beta-D-manno-Heptose 1-phosphate. D-glycero-beta-D-manno-Heptose 1,7-bisphosphate + H2O <=> D-glycero-beta-D-manno-Heptose 1-phosphate + Orthophosphate (R05647, EC 3.1.3.82). Catalysed by D-glycero-D-manno-heptose 1,7-bisphosphate phosphatase: gmhB (CAQ16704_0496).
- D-glycero-beta-D-manno-Heptose 1-phosphate => ADP-D-glycero-beta-D-manno-heptose. ATP + D-glycero-beta-D-manno-Heptose 1-phosphate <=> Diphosphate + ADP-D-glycero-beta-D-manno-heptose (R05644, EC 2.7.7.70). Catalysed by D-beta-D-heptose 7-phosphate kinase / D-beta-D-heptose 1-phosphate adenosyltransferase: waaE.
- ADP-D-glycero-beta-D-manno-heptose <=> ADP-L-glycero-beta-D-manno-heptose (R05176, EC 5.1.3.20). Catalysed by ADP-L-glycero-D-manno-heptose 6-epimerase: waaD (CAQ16704_0497).
- Sedoheptulose 7-phosphate <=> D-glycero-alpha-D-manno-Heptose 7-phosphate (R09769, EC 5.3.1.28). Catalysed by D-sedoheptulose 7-phosphate isomerase: CAQ16704_0316, gmhA.
- D-glycero-alpha-D-manno-Heptose 7-phosphate => D-glycero-alpha-D-manno-Heptose 1,7-bisphosphate. D-glycero-alpha-D-manno-Heptose 7-phosphate + ATP <=> D-glycero-alpha-D-manno-Heptose 1,7-bisphosphate + ADP (R09770, EC 2.7.1.168). Catalysed by D-glycero-alpha-D-manno-heptose-7-phosphate kinase: CAQ16704_0315.
- D-glycero-alpha-D-manno-Heptose 1,7-bisphosphate => D-glycero-alpha-D-manno-Heptose 1-phosphate. D-glycero-alpha-D-manno-Heptose 1,7-bisphosphate + H2O <=> D-glycero-alpha-D-manno-Heptose 1-phosphate + Orthophosphate (R09771, EC 3.1.3.83). Catalysed by D-glycero-D-manno-heptose 1,7-bisphosphate phosphatase: gmhB.
- Octadecanoyl-[acyl-carrier protein] + H. pylori KDO2-lipid IVA <=> Stearoyl-KDO2-lipid IVA + Acyl-carrier protein (R12193, EC 2.3.1.-). Catalysed by Kdo2-lipid IVA lauroyltransferase/acyltransferase: waaM.
- D-Arabinose 5-phosphate <=> D-Ribulose 5-phosphate (R01530, EC 5.3.1.13). Catalysed by arabinose-5-phosphate isomerase: kpsF (CAQ16704_0305).
- 3-Deoxy-D-manno-octulosonyl-lipid IV(A) + CMP-3-deoxy-D-manno-octulosonate <=> Di[3-deoxy-D-manno-octulosonyl]-lipid IV(A) + CMP (R06285, EC 2.4.99.13). Catalysed by 3-deoxy-D-manno-octulosonic-acid transferase: kdtA.
- D-glycero-alpha-D-manno-Heptose 1-phosphate + GTP <=> GDP-D-glycero-alpha-D-manno-heptose + Diphosphate (R09772, EC 2.7.7.71). Catalysed by D-glycero-alpha-D-manno-heptose 1-phosphate guanylyltransferase: CAQ16704_0317.

[Other genes on the map]
- waaC (CAQ16704_1258): heptosyltransferase I [K02841; EC 2.4.99.23]
- waaF (CAQ16704_1247): heptosyltransferase II [K02843; EC 2.4.99.24]

The pathway described above: Lipopolysaccharide biosynthesis - Campylobacter sp. RM16704
KEGG pathway camr00540
Class: Metabolism > Glycan biosynthesis and metabolism
